Type VI secretion system in Cellulomonas fimi ATCC 484

Genome GCF_000212695.1 (Actinomycetota); 3 of 25 orthologous groups present.

- TssD, Type VI secretion system tube protein TssD/Hcp (COG3157): CELF_RS06535 (WP_013770463.1, 156 aa)
- TssI, Type VI secretion system spike component VgrG/TssI (COG3501): CELF_RS00805 (WP_013769338.1, 622 aa)
- PAAR, Type VI secretion system tip component, contains N-terminal Pro-Ala-Ala-Arg (PAAR) domain (COG4104): CELF_RS00930 (WP_013769363.1, 105 aa)
Not found in this genome: TssA (COG3515), TssB (COG3516), TssC (COG3517), TssE (COG3518), TssF (COG3519), TssG (COG3520), TssJ (COG3521), TssK (COG3522), TssL (COG3455), TssM (COG3523), TssN (COG6047), TssO (COG6048), Fha1 (COG3456), TagF (COG3913), TagJ (COG4455), TagO (COG6040), Tai4 (COG6045), Tsi6 (COG6042), Tsi6 (COG6043), TsiV (COG6046), Tae4 (COG6044), VasL (COG6041)
